RNA polymerase - Bordetella petrii
KEGG pathway bpt03020
Organism: Bordetella petrii (Prokaryotes > Bacteria > Betaproteobacteria > Bordetella)
Projected from a reference pathway through KEGG orthologs, so not all of it need apply to this organism.
Class: Genetic Information Processing > Transcription

## Genes
* rpoB (Bpet4965): DNA-directed RNA polymerase beta chain [K03043; EC 2.7.7.6]
* rpoC (Bpet4964): DNA-directed RNA polymerase beta' chain [K03046; EC 2.7.7.6]
* rpoA (Bpet4924): DNA-directed RNA polymerase alpha chain [K03040; EC 2.7.7.6]
* rpoZ (Bpet2247): DNA-directed RNA polymerase omega chain [K03060; EC 2.7.7.6]
